# Peroxisome - Pseudomonas citronellolis
KEGG pathway pcq04146
Organism: Pseudomonas citronellolis (Prokaryotes > Bacteria > other Gammaproteobacteria > Pseudomonas)
The steps and any description are KEGG's general ones. This genome's genes are matched to them by orthology.
Class: Cellular Processes > Transport and catabolism

Genes
  frc_1 (PcP3B5_15100): Formyl-coenzyme A transferase [K01796; EC 5.1.99.4]
  fadD_1 (PcP3B5_00620): Long-chain-fatty-acid--CoA ligase [K01897; EC 6.2.1.3]
  fadD_2 (PcP3B5_14940): Long-chain-fatty-acid--CoA ligase [K01897; EC 6.2.1.3]
  fadD_3 (PcP3B5_14950): Long-chain-fatty-acid--CoA ligase [K01897; EC 6.2.1.3]
  fadD_4 (PcP3B5_33130): Long-chain-fatty-acid--CoA ligase [K01897; EC 6.2.1.3]
  PcP3B5_40220: Long-chain-fatty-acid--CoA ligase FadD15 [K01897; EC 6.2.1.3]
  fadD_6 (PcP3B5_54640): Long-chain-fatty-acid--CoA ligase [K01897; EC 6.2.1.3]
  nudC_2 (PcP3B5_22780): NADH pyrophosphatase [K03426; EC 3.6.1.22]
  PcP3B5_04520: Malonyl-CoA decarboxylase (MCD) [K01578; EC 4.1.1.9]
  PcP3B5_19010: putative FAD-linked oxidoreductase [K00803; EC 2.5.1.26]
  icd_1 (PcP3B5_38030): Isocitrate dehydrogenase [NADP] [K00031; EC 1.1.1.42]
  icd_2 (PcP3B5_38040): Isocitrate dehydrogenase [NADP] [K00031; EC 1.1.1.42]
  yngG_1 (PcP3B5_30970): Hydroxymethylglutaryl-CoA lyase YngG [K01640; EC 4.1.3.4]
  yngG_2 (PcP3B5_35130): Hydroxymethylglutaryl-CoA lyase YngG [K01640; EC 4.1.3.4]
  yngG_3 (PcP3B5_37130): Hydroxymethylglutaryl-CoA lyase YngG [K01640; EC 4.1.3.4]
  katE (PcP3B5_27040): Catalase HPII [K03781; EC 1.11.1.6]
  srpA_1 (PcP3B5_29560): Catalase-related peroxidase precursor [K03781; EC 1.11.1.6]
  katA (PcP3B5_31600): Catalase [K03781; EC 1.11.1.6]
  sodB_1 (PcP3B5_11610): Superoxide dismutase [Mn/Fe] [K04564; EC 1.15.1.1]
  sodB_2 (PcP3B5_52370): Superoxide dismutase [Fe] [K04564; EC 1.15.1.1]
